Organism: Digitaria exilis
Source: MapMan bin assignment (PLAZA 5.0)

Genes assigned to this bin (2):
- Dexi4A01G0006320
- Dexi4B01G0004510

MapMan bin: RNA processing > organelle machinery > RNA modification > C-to-U RNA editing > PPR-type RNA editing factor activities > RNA editing factor (MEF29)
Identifier: 16.11.3.3.4.22
Parent bin: RNA processing > organelle machinery > RNA modification > C-to-U RNA editing > PPR-type RNA editing factor activities
